MapMan bin: Cell cycle organisation > organelle division > mitochondrion and peroxisome division > PEX11-repression factor (FHA3)
Species: Lonicera japonica
Database: MapMan bin assignment (PLAZA 5.0)
Identifier: 13.6.2.6
Parent bin: Cell cycle organisation > organelle division > mitochondrion and peroxisome division

Genes assigned to this bin (1):
- Lj6P658T33
